# Lysosome - Rhodococcus erythropolis CCM2595
KEGG pathway rey04142
Organism: Rhodococcus erythropolis CCM2595 (Prokaryotes > Bacteria > Actinomycetota > Rhodococcus)
Projected from a reference pathway through KEGG orthologs, so not all of it need apply to this organism.
Class: Cellular Processes > Transport and catabolism

[Genes]
O5Y_20155: glycosidase [K01192; EC 3.2.1.25]
O5Y_21225: hypothetical protein [K13444; EC 1.8.3.7]
O5Y_25200: hypothetical protein [K13444; EC 1.8.3.7]
O5Y_22335: TMEM175 potassium channel family protein [K24915]
